Oxidative Phosphorylation in Zobellia uliginosa MAR 2009 138
Subsystem of EMBL GEMs Zobellia uliginosa MAR 2009 138, a genome-scale metabolic model of Zobellia uliginosa MAR 2009 138. It holds 19 reactions and 23 genes.
The model file names no subsystems; reactions are grouped by the subsystem or pathway that their identifiers have in BiGG, VMH, KEGG or MetaCyc, so a group may be only a fragment of its pathway.

- 4 H+ [cytosol] + 0.5 O2 [periplasm] + 2 Ferrocytochrome c6 [periplasm] -> 2 H+ [periplasm] + H2O [periplasm] + 2 Ferricytochrome c6 [periplasm]. Cytochrome c oxidase, synechocystis (2 protons), encoded by WP_038237915.1 and WP_038237917.1 and WP_038237942.1.
- Glycerol 3-phosphate + Ubiquinone-8 -> Dihydroxyacetone phosphate + Ubiquinol-8 in the cytosol. Glycerol-3-phosphate dehydrogenase (ubiquinone-8), encoded by WP_038236237.1.
- Glycerol 3-phosphate + Menaquinone 8 -> Dihydroxyacetone phosphate + Menaquinol 8 in the cytosol. Glycerol-3-phosphate dehydrogenase (menaquinone-8), encoded by WP_038236237.1.
- Ubiquinone-8 [cytosol] + D-Glucose [extracellular space] + H2O [extracellular space] -> Ubiquinol-8 [cytosol] + D-Gluconate [extracellular space] + H+ [extracellular space]. Glucose dehydrogenase (ubiquinone-8 as acceptor), encoded by WP_038236710.1.
- Ubiquinone-8 [cytosol] + D-Glucose [periplasm] + H2O [periplasm] -> Ubiquinol-8 [cytosol] + D-Gluconate [periplasm] + H+ [periplasm]. Glucose dehydrogenase (ubiquinone-8 as acceptor) (periplasm), encoded by WP_038233728.1 or WP_038236710.1 or WP_081889105.1.
- L-Lactate + Ubiquinone-8 -> Pyruvate + Ubiquinol-8 in the cytosol. L-Lactate dehydrogenase (ubiquinone) (EC 1.1.2.3), encoded by WP_038234182.1 or WP_038234384.1.
- H2O + Pyruvate + Ubiquinone-8 -> Acetate + CO2 + Ubiquinol-8 in the cytosol. Pyruvate oxidase, encoded by WP_051914970.1.
- L-Lactate + Menaquinone 8 -> Menaquinol 8 + Pyruvate in the cytosol. L-Lactate dehydrogenase (menaquinone) (EC 1.1.2.3), encoded by WP_038234182.1 or WP_038234384.1.
- H+ + Menaquinone 8 + NADH -> Menaquinol 8 + NAD+ in the cytosol. NADH dehydrogenase (menaquinone-8 & 0 protons), encoded by WP_038234654.1.
- H+ + NADH + Ubiquinone-8 -> NAD+ + Ubiquinol-8 in the cytosol. NADH dehydrogenase (ubiquinone-8 ), encoded by WP_038234654.1 or WP_038237764.1.
- H+ + NADPH + Ubiquinone-8 -> NADP+ + Ubiquinol-8 in the cytosol. NADPH Quinone Reductase (Ubiquinone-8), encoded by WP_038232253.1 or WP_038233197.1 or WP_038235555.1.
- H+ + Menaquinone 8 + NADPH -> Menaquinol 8 + NADP+ in the cytosol. NADPH Quinone Reductase (Menaquinone-8), encoded by WP_038233197.1.
- NAD+ + NADPH -> NADH + NADP+ in the cytosol. NAD transhydrogenase (EC 1.6.1.3), encoded by WP_038237405.1.
- 5 H+ + 3 NADH + Nitrite -> 2 H2O + 3 NAD+ + Ammonium in the cytosol. Nitrite Reductase (NADH) (EC 1.7.1.4), encoded by WP_038236590.1 and WP_038236592.1.
- H+ + NADPH + Oxidized thioredoxin -> NADP+ + Reduced thioredoxin in the cytosol. Thioredoxin reductase (NADPH) (EC 1.8.1.9), encoded by WP_038232183.1 or WP_038232627.1 or WP_038235948.1 or WP_051915335.1 or (WP_038232183.1 and WP_038232627.1) or (WP_038232183.1 and WP_038237640.1).
- 2-Demethylmenaquinone 8 + Glycerol 3-phosphate -> 2-Demethylmenaquinol 8 + Dihydroxyacetone phosphate in the cytosol. Glycerol-3-phosphate dehydrogenase (demethylmenaquinone-8) (EC 1.1.99.5), encoded by WP_038236237.1.
- 2-Demethylmenaquinol 8 [cytosol] + H+ [extracellular space] + Trimethylamine N-oxide [extracellular space] -> 2-Demethylmenaquinone 8 [cytosol] + H2O [extracellular space] + Trimethylamine [extracellular space]. Trimethylamine N-oxide reductase (demethylmenaquinol 8), no gene assigned.
- 2-Demethylmenaquinone 8 + H+ + NADH -> 2-Demethylmenaquinol 8 + NAD+ in the cytosol. NADH dehydrogenase (demethylmenaquinone-8 & 0 protons), encoded by WP_038234654.1.
- 2-Demethylmenaquinone 8 + H+ + NADPH -> 2-Demethylmenaquinol 8 + NADP+ in the cytosol. NADPH Quinone Reductase (2-Demethylmenaquinone-8), encoded by WP_038233197.1.

Genes: WP_038237915.1, WP_038237917.1, WP_038237942.1, WP_038236237.1, WP_038236710.1, WP_038233728.1, WP_081889105.1, WP_038234182.1, WP_038234384.1, WP_038234654.1, WP_038237764.1, WP_038232253.1, WP_038233197.1, WP_038235555.1, WP_038237405.1, WP_038236590.1, WP_038236592.1, WP_051914970.1, WP_038232183.1, WP_038232627.1, WP_038235948.1, WP_051915335.1, WP_038237640.1